AGORA2 Lysinibacillus sphaericus OT4b25: Glycerophospholipid metabolism (part 2 of 2)
Organism: Lysinibacillus sphaericus OT4b25
172 reactions and 26 genes.
Reactions are grouped by the subsystem they have in other AGORA2 strains.

89. isotetradecanoyl-phosphatidate cytidylyltransferase, EC 2.7.7.41
   CTP + H+ + 1,2-diisotetradecanoyl-sn-glycerol 3-phosphate (12-methyl-tridecanoyl, iso-C14) -> CDP-1,2-diisotetradecanoylglycerol (12-methyl-tridecanoyl, iso-C14) + Diphosphate  (cytoplasm)
   Genes: Lysinibacillus_sphaericus_OT4b25__.RAST.CDS.4272

90. isotetradecanoyl-CDPdiacylglycerolsn-glycerol-3-phosphate 3-phosphatidyltransferase, EC 2.7.8.5
   CDP-1,2-diisotetradecanoylglycerol (12-methyl-tridecanoyl, iso-C14) + Glycerol 3-phosphate -> CMP + H+ + Phosphatidylglycerophosphate (12-methyltridecanoyl, iso-C14)  (cytoplasm)
   Genes: Lysinibacillus_sphaericus_OT4b25__.RAST.CDS.4234

91. isotetradecanoyl-CDPdiacylglycerol-serine O-phosphatidyltransferase, EC 2.7.8.8
   CDP-1,2-diisotetradecanoylglycerol (12-methyl-tridecanoyl, iso-C14) + L-serine -> CMP + H+ + Phosphatidylserine (12-methyl-tridecanoyl, iso-C14)  (cytoplasm)
   Genes: Lysinibacillus_sphaericus_OT4b25__.RAST.CDS.2011

92. isotetradecanoyl-phosphatidylserine decarboxylase, EC 4.1.1.65
   H+ + Phosphatidylserine (12-methyl-tridecanoyl, iso-C14) -> CO2 + Phosphatidylethanolamine (12-methyl-tridecanoyl, iso-C14)  (cytoplasm)
   Genes: Lysinibacillus_sphaericus_OT4b25__.RAST.CDS.2012

93. isopentadecanoyl-glycerol-3-phosphate O-acyltransferase, EC 2.3.1.15
   Glycerol 3-phosphate + H+ + fa3coa,Iso-C15:0 CoA Isopentadecanoyl-CoA -> 1-isopentadecanoyl-sn-glycerol 3-phosphate (13-methyl-tetradecanoyl, iso-C15) + CoA  (cytoplasm)
   Genes: (Lysinibacillus_sphaericus_OT4b25__.RAST.CDS.281 or Lysinibacillus_sphaericus_OT4b25__.RAST.CDS.2859) and Lysinibacillus_sphaericus_OT4b25__.RAST.CDS.4342

94. isopentadecanoyl-1-acylglycerol-3-phosphate O-acyltransferase, EC 2.3.1.51
   1-isopentadecanoyl-sn-glycerol 3-phosphate (13-methyl-tetradecanoyl, iso-C15) + fa3coa,Iso-C15:0 CoA Isopentadecanoyl-CoA -> CoA + H+ + 1,2-diisopentadecanoyl-sn-glycerol 3-phosphate (13-methyl-tetradecanoyl, iso-C15)  (cytoplasm)
   Genes: Lysinibacillus_sphaericus_OT4b25__.RAST.CDS.973

95. isopentadecanoyl-phosphatidate cytidylyltransferase, EC 2.7.7.41
   CTP + H+ + 1,2-diisopentadecanoyl-sn-glycerol 3-phosphate (13-methyl-tetradecanoyl, iso-C15) -> CDP-1,2-diisopentadecanoylglycerol (13-methyl-tetradecanoyl, iso-C15) + Diphosphate  (cytoplasm)
   Genes: Lysinibacillus_sphaericus_OT4b25__.RAST.CDS.4272

96. isopentadecanoyl-CDPdiacylglycerolsn-glycerol-3-phosphate 3-phosphatidyltransferase, EC 2.7.8.5
   CDP-1,2-diisopentadecanoylglycerol (13-methyl-tetradecanoyl, iso-C15) + Glycerol 3-phosphate -> CMP + H+ + Phosphatidylglycerophosphate (13-methyltetradecanoyl, iso-C15)  (cytoplasm)
   Genes: Lysinibacillus_sphaericus_OT4b25__.RAST.CDS.4234

97. isopentadecanoyl-CDPdiacylglycerol-serine O-phosphatidyltransferase, EC 2.7.8.8
   CDP-1,2-diisopentadecanoylglycerol (13-methyl-tetradecanoyl, iso-C15) + L-serine -> CMP + H+ + Phosphatidylserine (13-methyl-tetradecanoyl, iso-C15)  (cytoplasm)
   Genes: Lysinibacillus_sphaericus_OT4b25__.RAST.CDS.2011

98. isopentadecanoyl-phosphatidylserine decarboxylase, EC 4.1.1.65
   H+ + Phosphatidylserine (13-methyl-tetradecanoyl, iso-C15) -> CO2 + Phosphatidylethanolamine (13-methyl-tetradecanoyl, iso-C15)  (cytoplasm)
   Genes: Lysinibacillus_sphaericus_OT4b25__.RAST.CDS.2012

99. isohexadecanoyl-glycerol-3-phosphate O-acyltransferase, EC 2.3.1.15
   Glycerol 3-phosphate + H+ + fa6coa,Iso-C16:0 CoA Isohexadecanoyl-CoA -> 1-isohexadecanoyl-sn-glycerol 3-phosphate (14-methyl-pentadecanoyl, iso-C16) + CoA  (cytoplasm)
   Genes: Lysinibacillus_sphaericus_OT4b25__.RAST.CDS.4342 and (Lysinibacillus_sphaericus_OT4b25__.RAST.CDS.2859 or Lysinibacillus_sphaericus_OT4b25__.RAST.CDS.281)

100. isohexadecanoyl-1-acylglycerol-3-phosphate O-acyltransferase, EC 2.3.1.51
   1-isohexadecanoyl-sn-glycerol 3-phosphate (14-methyl-pentadecanoyl, iso-C16) + fa6coa,Iso-C16:0 CoA Isohexadecanoyl-CoA -> CoA + H+ + 1,2-diisohexadecanoyl-sn-glycerol 3-phosphate (14-methyl-pentadecanoyl, iso-C16)  (cytoplasm)
   Genes: Lysinibacillus_sphaericus_OT4b25__.RAST.CDS.973

101. isohexadecanoyl-phosphatidate cytidylyltransferase, EC 2.7.7.41
   CTP + H+ + 1,2-diisohexadecanoyl-sn-glycerol 3-phosphate (14-methyl-pentadecanoyl, iso-C16) -> CDP-1,2-diisohexadecanoylglycerol (14-methyl-pentadecanoyl, iso-C16) + Diphosphate  (cytoplasm)
   Genes: Lysinibacillus_sphaericus_OT4b25__.RAST.CDS.4272

102. isohexadecanoyl-CDPdiacylglycerolsn-glycerol-3-phosphate 3-phosphatidyltransferase, EC 2.7.8.5
   CDP-1,2-diisohexadecanoylglycerol (14-methyl-pentadecanoyl, iso-C16) + Glycerol 3-phosphate -> CMP + H+ + Phosphatidylglycerophosphate (14-methylpentadecanoyl, iso-C16)  (cytoplasm)
   Genes: Lysinibacillus_sphaericus_OT4b25__.RAST.CDS.4234

103. isohexadecanoyl-CDPdiacylglycerol-serine O-phosphatidyltransferase, EC 2.7.8.8
   CDP-1,2-diisohexadecanoylglycerol (14-methyl-pentadecanoyl, iso-C16) + L-serine -> CMP + H+ + Phosphatidylserine (14-methyl-pentadecanoyl, iso-C16)  (cytoplasm)
   Genes: Lysinibacillus_sphaericus_OT4b25__.RAST.CDS.2011

104. isohexadecanoyl-phosphatidylserine decarboxylase, EC 4.1.1.65
   H+ + Phosphatidylserine (14-methyl-pentadecanoyl, iso-C16) -> CO2 + Phosphatidylethanolamine (14-methyl-pentadecanoyl, iso-C16)  (cytoplasm)
   Genes: Lysinibacillus_sphaericus_OT4b25__.RAST.CDS.2012

105. isoheptadecanoyl-glycerol-3-phosphate O-acyltransferase, EC 2.3.1.15
   Glycerol 3-phosphate + fa11coa, Iso-C17:0 CoA Isoheptadecanoyl-CoA -> 1-isoheptadecanoyl-sn-glycerol 3-phosphate (15-methyl-hexadecanoyl, iso-C17) + CoA  (cytoplasm)
   Genes: (Lysinibacillus_sphaericus_OT4b25__.RAST.CDS.281 or Lysinibacillus_sphaericus_OT4b25__.RAST.CDS.2859) and Lysinibacillus_sphaericus_OT4b25__.RAST.CDS.4342

106. isoheptadecanoyl-1-acylglycerol-3-phosphate O-acyltransferase, EC 2.3.1.51
   1-isoheptadecanoyl-sn-glycerol 3-phosphate (15-methyl-hexadecanoyl, iso-C17) + fa11coa, Iso-C17:0 CoA Isoheptadecanoyl-CoA -> CoA + 1,2-diisoheptadecanoyl-sn-glycerol 3-phosphate (15-methyl-hexadecanoyl, iso-C17)  (cytoplasm)
   Genes: Lysinibacillus_sphaericus_OT4b25__.RAST.CDS.973

107. isoheptadecanoyl-phosphatidate cytidylyltransferase, EC 2.7.7.41
   CTP + H+ + 1,2-diisoheptadecanoyl-sn-glycerol 3-phosphate (15-methyl-hexadecanoyl, iso-C17) -> CDP-1,2-diisoheptadecanoylglycerol (15-methyl-hexadecanoyl, iso-C17) + Diphosphate  (cytoplasm)
   Genes: Lysinibacillus_sphaericus_OT4b25__.RAST.CDS.4272

108. isoheptadecanoyl-CDPdiacylglycerolsn-glycerol-3-phosphate 3-phosphatidyltransferase, EC 2.7.8.5
   CDP-1,2-diisoheptadecanoylglycerol (15-methyl-hexadecanoyl, iso-C17) + Glycerol 3-phosphate -> CMP + H+ + Phosphatidylglycerophosphate (15-methyl-hexadecanoyl, iso-C17)  (cytoplasm)
   Genes: Lysinibacillus_sphaericus_OT4b25__.RAST.CDS.4234

109. isoheptadecanoyl-Phosphatidylglycerophosphate phosphohydrolase, EC 3.1.3.27
   H2O + Phosphatidylglycerophosphate (15-methyl-hexadecanoyl, iso-C17) -> Phosphatidylglycerol (15-methyl-hexadecanoyl, iso-C17) + phosphate  (cytoplasm)

110. isoheptadecanoyl-CDPdiacylglycerol-serine O-phosphatidyltransferase, EC 2.7.8.8
   CDP-1,2-diisoheptadecanoylglycerol (15-methyl-hexadecanoyl, iso-C17) + L-serine -> CMP + H+ + Phosphatidylserine (15-methyl-hexadecanoyl, iso-C17)  (cytoplasm)
   Genes: Lysinibacillus_sphaericus_OT4b25__.RAST.CDS.2011

111. isoheptadecanoyl-phosphatidylserine decarboxylase, EC 4.1.1.65
   H+ + Phosphatidylserine (15-methyl-hexadecanoyl, iso-C17) -> CO2 + Phosphatidylethanolamine (15-methyl-hexadecanoyl, iso-C17)  (cytoplasm)
   Genes: Lysinibacillus_sphaericus_OT4b25__.RAST.CDS.2012

112. glycerol-3-phosphate cytidylyltransferase, EC 2.7.7.39
   CTP + Glycerol 3-phosphate + H+ -> CDPglycerol + Diphosphate  (cytoplasm)

113. Glycerol-3-Phosphate Dehydrogenase (NAD), EC 1.1.1.94
   Glycerol 3-phosphate + NAD+ <-> Dihydroxyacetone phosphate + H+ + NADH  (cytoplasm)
   Genes: Lysinibacillus_sphaericus_OT4b25__.RAST.CDS.3934

114. Alkaline Phosphatase, EC 3.1.3.1
   Dihydroxyacetone phosphate + H2O -> glycerone + phosphate  (cytoplasm)
   Genes: Lysinibacillus_sphaericus_OT4b25__.RAST.CDS.330 or Lysinibacillus_sphaericus_OT4b25__.RAST.CDS.1436

115. glycerol-3-phosphate dehydrogenase (NADP), EC 1.1.1.94
   Glycerol 3-phosphate + NADP+ -> Dihydroxyacetone phosphate + H+ + NADPH  (cytoplasm)
   Genes: Lysinibacillus_sphaericus_OT4b25__.RAST.CDS.3934

116. glycerol-3-phosphate dehydrogenase (ubiquinone-8), EC 1.1.99.5
   Glycerol 3-phosphate + Ubiquinone-8 -> Dihydroxyacetone phosphate + Ubiquinol-8  (cytoplasm)
   Genes: Lysinibacillus_sphaericus_OT4b25__.RAST.CDS.1203 or Lysinibacillus_sphaericus_OT4b25__.RAST.CDS.4202

117. glycerol-3-phosphate dehydrogenase (menaquinone-8), EC 1.1.99.5
   Glycerol 3-phosphate + Menaquinone 8 -> Dihydroxyacetone phosphate + Menaquinol 8  (cytoplasm)
   Genes: Lysinibacillus_sphaericus_OT4b25__.RAST.CDS.1203 or Lysinibacillus_sphaericus_OT4b25__.RAST.CDS.4202

118. glycerol-3-phosphate dehydrogenase (demethylmenaquinone-8), EC 1.1.99.5
   2-Demethylmenaquinone 8 + Glycerol 3-phosphate -> 2-Demethylmenaquinol 8 + Dihydroxyacetone phosphate  (cytoplasm)
   Genes: Lysinibacillus_sphaericus_OT4b25__.RAST.CDS.4202 or Lysinibacillus_sphaericus_OT4b25__.RAST.CDS.1203

119. glycerol 3 phosphate dehydrogenase FAD irreversible
   FAD + Glycerol 3-phosphate -> Dihydroxyacetone phosphate + FADH2  (cytoplasm)
   Genes: Lysinibacillus_sphaericus_OT4b25__.RAST.CDS.4202 or Lysinibacillus_sphaericus_OT4b25__.RAST.CDS.1203

120. Phosphatidylserine syntase (n-C18:0), EC 2.7.8.8
   CDP-1,2-dioctadecanoylglycerol + L-serine -> CMP + H+ + phosphatidylserine (dioctadecanoyl, n-C18:0)  (cytoplasm)
   Genes: Lysinibacillus_sphaericus_OT4b25__.RAST.CDS.2011

121. Phosphatidylserine decarboxylase (n-C18:0), EC 4.1.1.65
   H+ + phosphatidylserine (dioctadecanoyl, n-C18:0) -> CO2 + phosphatidylethanolamine (dioctadecanoyl, n-C18:0)  (cytoplasm)
   Genes: Lysinibacillus_sphaericus_OT4b25__.RAST.CDS.2012

122. diacylglycerol kinase (n-C12:0), EC 2.7.1.107
   1,2-Diacyl-sn-glycerol (didodecanoyl, n-C12:0) + ATP -> ADP + H+ + 1,2-didodecanoyl-sn-glycerol 3-phosphate  (cytoplasm)
   Genes: Lysinibacillus_sphaericus_OT4b25__.RAST.CDS.2154

123. diacylglycerol kinase (n-C14:0), EC 2.7.1.107
   1,2-Diacyl-sn-glycerol (ditetradecanoyl, n-C14:0) + ATP -> ADP + H+ + 1,2-ditetradecanoyl-sn-glycerol 3-phosphate  (cytoplasm)
   Genes: Lysinibacillus_sphaericus_OT4b25__.RAST.CDS.2154

124. diacylglycerol kinase (n-C14:1), EC 2.7.1.107
   1,2-Diacyl-sn-glycerol (ditetradec-7-enoyl, n-C14:1) + ATP -> ADP + H+ + 1,2-ditetradec-7-enoyl-sn-glycerol 3-phosphate  (cytoplasm)
   Genes: Lysinibacillus_sphaericus_OT4b25__.RAST.CDS.2154

125. diacylglycerol kinase (n-C16:0), EC 2.7.1.107
   1,2-Diacyl-sn-glycerol (dihexadecanoyl, n-C16:0) + ATP -> ADP + H+ + 1,2-dihexadecanoyl-sn-glycerol 3-phosphate  (cytoplasm)
   Genes: Lysinibacillus_sphaericus_OT4b25__.RAST.CDS.2154

126. diacylglycerol kinase (n-C16:1), EC 2.7.1.107
   1,2-Diacyl-sn-glycerol (dihexadec-9-enoyl, n-C16:1) + ATP -> ADP + H+ + 1,2-dihexadec-9-enoyl-sn-glycerol 3-phosphate  (cytoplasm)
   Genes: Lysinibacillus_sphaericus_OT4b25__.RAST.CDS.2154

127. diacylglycerol kinase (n-C18:0), EC 2.7.1.107
   1,2-Diacyl-sn-glycerol (dioctadecanoyl, n-C18:0) + ATP -> ADP + H+ + 1,2-dioctadecanoyl-sn-glycerol 3-phosphate  (cytoplasm)
   Genes: Lysinibacillus_sphaericus_OT4b25__.RAST.CDS.2154

128. diacylglycerol kinase (n-C18:1), EC 2.7.1.107
   1,2-Diacyl-sn-glycerol (dioctadec-11-enoyl, n-C18:1) + ATP -> ADP + H+ + 1,2-dioctadec-11-enoyl-sn-glycerol 3-phosphate  (cytoplasm)
   Genes: Lysinibacillus_sphaericus_OT4b25__.RAST.CDS.2154

129. Glycerophosphodiester Phosphodiesterase (Glycerophosphocholine), EC 3.1.4.2, 3.1.4.46
   sn-Glycero-3-phosphocholine + H2O -> Choline + Glycerol 3-phosphate + H+  (cytoplasm)
   Genes: Lysinibacillus_sphaericus_OT4b25__.RAST.CDS.3494 or Lysinibacillus_sphaericus_OT4b25__.RAST.CDS.2371 or Lysinibacillus_sphaericus_OT4b25__.RAST.CDS.249 or Lysinibacillus_sphaericus_OT4b25__.RAST.CDS.4445

130. anteisoheptadecanoyl-Diacylglycerol kinase, EC 2.7.1.107
   1,2-Dianteisoheptadecanoyl-sn-glycerol + ATP -> ADP + H+ + 1,2-dianteisoheptadecanoyl-sn-glycerol 3-phosphate (14-methyl-hexadecanoyl, anteiso-C17)  (cytoplasm)
   Genes: Lysinibacillus_sphaericus_OT4b25__.RAST.CDS.2154

131. anteisopentadecanoyl-Diacylglycerol kinase, EC 2.7.1.107
   1,2-Dianteisopentadecanoyl-sn-glycerol + ATP -> ADP + H+ + 1,2-dianteisopentadecanoyl-sn-glycerol 3-phosphate (12-methyl-tetradecanoyl, anteiso-C15)  (cytoplasm)
   Genes: Lysinibacillus_sphaericus_OT4b25__.RAST.CDS.2154

132. isoheptadecanoyl-Diacylglycerol kinase, EC 2.7.1.107
   1,2-Diisoheptadecanoyl-sn-glycerol + ATP -> ADP + H+ + 1,2-diisoheptadecanoyl-sn-glycerol 3-phosphate (15-methyl-hexadecanoyl, iso-C17)  (cytoplasm)
   Genes: Lysinibacillus_sphaericus_OT4b25__.RAST.CDS.2154

133. isohexadecanoyl-Diacylglycerol kinase, EC 2.7.1.107
   1,2-Diisohexadecanoyl-sn-glycerol + ATP -> ADP + H+ + 1,2-diisohexadecanoyl-sn-glycerol 3-phosphate (14-methyl-pentadecanoyl, iso-C16)  (cytoplasm)
   Genes: Lysinibacillus_sphaericus_OT4b25__.RAST.CDS.2154

134. isopentadecanoyl-Diacylglycerol kinase, EC 2.7.1.107
   1,2-Diisopentadecanoyl-sn-glycerol + ATP -> ADP + H+ + 1,2-diisopentadecanoyl-sn-glycerol 3-phosphate (13-methyl-tetradecanoyl, iso-C15)  (cytoplasm)
   Genes: Lysinibacillus_sphaericus_OT4b25__.RAST.CDS.2154

135. isotetradecanoyl-Diacylglycerol kinase, EC 2.7.1.107
   1,2-Diisotetradecanoyl-sn-glycerol + ATP -> ADP + H+ + 1,2-diisotetradecanoyl-sn-glycerol 3-phosphate (12-methyl-tridecanoyl, iso-C14)  (cytoplasm)
   Genes: Lysinibacillus_sphaericus_OT4b25__.RAST.CDS.2154

136. Lysophospholipase L1 (2-acylglycerophosphoethanolamine, n-C12:0), EC 3.1.1.5
   1-Acyl-sn-glycero-3-phosphoethanolamine (n-C12:0) + H2O -> laurate + sn-Glycero-3-phosphoethanolamine + H+  (cytoplasm)
   Genes: Lysinibacillus_sphaericus_OT4b25__.RAST.CDS.1628 or Lysinibacillus_sphaericus_OT4b25__.RAST.CDS.4201

137. Glycerophosphodiester phosphodiesterase (Glycerophosphoethanolamine), EC 3.1.4.46
   sn-Glycero-3-phosphoethanolamine + H2O -> Ethanolamine + Glycerol 3-phosphate + H+  (cytoplasm)
   Genes: Lysinibacillus_sphaericus_OT4b25__.RAST.CDS.3494 or Lysinibacillus_sphaericus_OT4b25__.RAST.CDS.249 or Lysinibacillus_sphaericus_OT4b25__.RAST.CDS.2371 or Lysinibacillus_sphaericus_OT4b25__.RAST.CDS.4445

138. Lysophospholipase L1 (2-acylglycerophosphoethanolamine, n-C14:0), EC 3.1.1.5
   1-Acyl-sn-glycero-3-phosphoethanolamine (n-C14:0) + H2O -> sn-Glycero-3-phosphoethanolamine + H+ + tetradecanoate (n-C14:0)  (cytoplasm)
   Genes: Lysinibacillus_sphaericus_OT4b25__.RAST.CDS.4201 or Lysinibacillus_sphaericus_OT4b25__.RAST.CDS.1628

139. Lysophospholipase L1 (2-acylglycerophosphoethanolamine, n-C14:1), EC 3.1.1.5
   1-Acyl-sn-glycero-3-phosphoethanolamine (n-C14:1) + H2O -> sn-Glycero-3-phosphoethanolamine + H+ + tetradecenoate (n-C14:1)  (cytoplasm)
   Genes: Lysinibacillus_sphaericus_OT4b25__.RAST.CDS.4201 or Lysinibacillus_sphaericus_OT4b25__.RAST.CDS.1628

140. Lysophospholipase L1 (2-acylglycerophosphoethanolamine, n-C16:0), EC 3.1.1.5
   1-Acyl-sn-glycero-3-phosphoethanolamine (n-C16:0) + H2O -> sn-Glycero-3-phosphoethanolamine + H+ + Hexadecanoate (n-C16:0)  (cytoplasm)
   Genes: Lysinibacillus_sphaericus_OT4b25__.RAST.CDS.4201 or Lysinibacillus_sphaericus_OT4b25__.RAST.CDS.1628

141. Lysophospholipase L1 (2-acylglycerophosphoethanolamine, n-C16:1), EC 3.1.1.5
   1-Acyl-sn-glycero-3-phosphoethanolamine (n-C16:1) + H2O -> sn-Glycero-3-phosphoethanolamine + H+ + Hexadecenoate (n-C16:1)  (cytoplasm)
   Genes: Lysinibacillus_sphaericus_OT4b25__.RAST.CDS.4201 or Lysinibacillus_sphaericus_OT4b25__.RAST.CDS.1628

142. Lysophospholipase L1 (2-acylglycerophosphoethanolamine, n-C18:0), EC 3.1.1.5
   1-Acyl-sn-glycero-3-phosphoethanolamine (n-C18:0) + H2O -> sn-Glycero-3-phosphoethanolamine + H+ + octadecanoate (n-C18:0)  (cytoplasm)
   Genes: Lysinibacillus_sphaericus_OT4b25__.RAST.CDS.4201 or Lysinibacillus_sphaericus_OT4b25__.RAST.CDS.1628

143. Lysophospholipase L1 (2-acylglycerophosphoethanolamine, n-C18:1), EC 3.1.1.5
   1-Acyl-sn-glycero-3-phosphoethanolamine (n-C18:1) + H2O -> sn-Glycero-3-phosphoethanolamine + H+ + octadecenoate (n-C18:1)  (cytoplasm)
   Genes: Lysinibacillus_sphaericus_OT4b25__.RAST.CDS.1628 or Lysinibacillus_sphaericus_OT4b25__.RAST.CDS.4201

144. Lysophospholipase L1 (2-acylglycerophosphoglycerol, n-C12:0), EC 3.1.1.5
   1-Acyl-sn-glycero-3-phosphoglycerol (n-C12:0) + H2O -> laurate + Glycerophosphoglycerol + H+  (cytoplasm)
   Genes: Lysinibacillus_sphaericus_OT4b25__.RAST.CDS.1628 or Lysinibacillus_sphaericus_OT4b25__.RAST.CDS.4201

145. Glycerophosphodiester phosphodiesterase (Glycerophosphoglycerol), EC 3.1.4.46
   Glycerophosphoglycerol + H2O -> Glycerol 3-phosphate + Glycerol + H+  (cytoplasm)
   Genes: Lysinibacillus_sphaericus_OT4b25__.RAST.CDS.4445 or Lysinibacillus_sphaericus_OT4b25__.RAST.CDS.2371 or Lysinibacillus_sphaericus_OT4b25__.RAST.CDS.249 or Lysinibacillus_sphaericus_OT4b25__.RAST.CDS.3494

146. Lysophospholipase L1 (2-acylglycerophosphoglycerol, n-C14:0), EC 3.1.1.5
   1-Acyl-sn-glycero-3-phosphoglycerol (n-C14:0) + H2O -> Glycerophosphoglycerol + H+ + tetradecanoate (n-C14:0)  (cytoplasm)
   Genes: Lysinibacillus_sphaericus_OT4b25__.RAST.CDS.4201 or Lysinibacillus_sphaericus_OT4b25__.RAST.CDS.1628

147. Lysophospholipase L1 (2-acylglycerophosphoglycerol, n-C14:1), EC 3.1.1.5
   1-Acyl-sn-glycero-3-phosphoglycerol (n-C14:1) + H2O -> Glycerophosphoglycerol + H+ + tetradecenoate (n-C14:1)  (cytoplasm)
   Genes: Lysinibacillus_sphaericus_OT4b25__.RAST.CDS.4201 or Lysinibacillus_sphaericus_OT4b25__.RAST.CDS.1628

148. Lysophospholipase L1 (2-acylglycerophosphoglycerol, n-C16:0), EC 3.1.1.5
   1-Acyl-sn-glycero-3-phosphoglycerol (n-C16:0) + H2O -> Glycerophosphoglycerol + H+ + Hexadecanoate (n-C16:0)  (cytoplasm)
   Genes: Lysinibacillus_sphaericus_OT4b25__.RAST.CDS.1628 or Lysinibacillus_sphaericus_OT4b25__.RAST.CDS.4201

149. Lysophospholipase L1 (2-acylglycerophosphoglycerol, n-C16:1), EC 3.1.1.5
   1-Acyl-sn-glycero-3-phosphoglycerol (n-C16:1) + H2O -> Glycerophosphoglycerol + H+ + Hexadecenoate (n-C16:1)  (cytoplasm)
   Genes: Lysinibacillus_sphaericus_OT4b25__.RAST.CDS.4201 or Lysinibacillus_sphaericus_OT4b25__.RAST.CDS.1628

150. Lysophospholipase L1 (2-acylglycerophosphoglycerol, n-C18:0), EC 3.1.1.5
   1-Acyl-sn-glycero-3-phosphoglycerol (n-C18:0) + H2O -> Glycerophosphoglycerol + H+ + octadecanoate (n-C18:0)  (cytoplasm)
   Genes: Lysinibacillus_sphaericus_OT4b25__.RAST.CDS.4201 or Lysinibacillus_sphaericus_OT4b25__.RAST.CDS.1628

151. Lysophospholipase L1 (2-acylglycerophosphoglycerol, n-C18:1), EC 3.1.1.5
   1-Acyl-sn-glycero-3-phosphoglycerol (n-C18:1) + H2O -> Glycerophosphoglycerol + H+ + octadecenoate (n-C18:1)  (cytoplasm)
   Genes: Lysinibacillus_sphaericus_OT4b25__.RAST.CDS.4201 or Lysinibacillus_sphaericus_OT4b25__.RAST.CDS.1628

152. Lysophospholipase L2 (2-acylglycerophosphotidate, n-C12:0), EC 3.1.1.5
   2-dodecanoyl-sn-glycerol 3-phosphate + H2O -> laurate + Glycerol 3-phosphate + 2 H+  (cytoplasm)
   Genes: Lysinibacillus_sphaericus_OT4b25__.RAST.CDS.4201 or Lysinibacillus_sphaericus_OT4b25__.RAST.CDS.1628

153. Lysophospholipase L2 (2-acylglycerophosphotidate, n-C14:0), EC 3.1.1.5
   2-tetradecanoyl-sn-glycerol 3-phosphate + H2O -> Glycerol 3-phosphate + 2 H+ + tetradecanoate (n-C14:0)  (cytoplasm)
   Genes: Lysinibacillus_sphaericus_OT4b25__.RAST.CDS.4201 or Lysinibacillus_sphaericus_OT4b25__.RAST.CDS.1628

154. Lysophospholipase L2 (2-acylglycerophosphotidate, n-C14:1), EC 3.1.1.5
   2-tetradec-7-enoyl-sn-glycerol 3-phosphate + H2O -> Glycerol 3-phosphate + 2 H+ + tetradecenoate (n-C14:1)  (cytoplasm)
   Genes: Lysinibacillus_sphaericus_OT4b25__.RAST.CDS.4201 or Lysinibacillus_sphaericus_OT4b25__.RAST.CDS.1628

155. Lysophospholipase L2 (2-acylglycerophosphotidate, n-C16:0), EC 3.1.1.5
   2-hexadecanoyl-sn-glycerol 3-phosphate + H2O -> Glycerol 3-phosphate + 2 H+ + Hexadecanoate (n-C16:0)  (cytoplasm)
   Genes: Lysinibacillus_sphaericus_OT4b25__.RAST.CDS.1628 or Lysinibacillus_sphaericus_OT4b25__.RAST.CDS.4201

156. Lysophospholipase L2 (2-acylglycerophosphotidate, n-C16:1), EC 3.1.1.5
   2-hexadec-9-enoyl-sn-glycerol 3-phosphate + H2O -> Glycerol 3-phosphate + 2 H+ + Hexadecenoate (n-C16:1)  (cytoplasm)
   Genes: Lysinibacillus_sphaericus_OT4b25__.RAST.CDS.1628 or Lysinibacillus_sphaericus_OT4b25__.RAST.CDS.4201

157. Lysophospholipase L2 (2-acylglycerophosphotidate, n-C18:0), EC 3.1.1.5
   2-octadecanoyl-sn-glycerol 3-phosphate + H2O -> Glycerol 3-phosphate + 2 H+ + octadecanoate (n-C18:0)  (cytoplasm)
   Genes: Lysinibacillus_sphaericus_OT4b25__.RAST.CDS.1628 or Lysinibacillus_sphaericus_OT4b25__.RAST.CDS.4201

158. Lysophospholipase L2 (2-acylglycerophosphotidate, n-C18:1), EC 3.1.1.5
   2-octadec-11-enoyl-sn-glycerol 3-phosphate + H2O -> Glycerol 3-phosphate + 2 H+ + octadecenoate (n-C18:1)  (cytoplasm)
   Genes: Lysinibacillus_sphaericus_OT4b25__.RAST.CDS.1628 or Lysinibacillus_sphaericus_OT4b25__.RAST.CDS.4201

159. Lysophospholipase L2 (2-acylglycerophosphoethanolamine, n-C12:0), EC 3.1.1.5
   2-Acyl-sn-glycero-3-phosphoethanolamine (n-C12:0) + H2O -> laurate + sn-Glycero-3-phosphoethanolamine + H+  (cytoplasm)
   Genes: Lysinibacillus_sphaericus_OT4b25__.RAST.CDS.4201 or Lysinibacillus_sphaericus_OT4b25__.RAST.CDS.1628

160. Lysophospholipase L2 (2-acylglycerophosphoethanolamine, n-C14:0), EC 3.1.1.5
   2-Acyl-sn-glycero-3-phosphoethanolamine (n-C14:0) + H2O -> sn-Glycero-3-phosphoethanolamine + H+ + tetradecanoate (n-C14:0)  (cytoplasm)
   Genes: Lysinibacillus_sphaericus_OT4b25__.RAST.CDS.4201 or Lysinibacillus_sphaericus_OT4b25__.RAST.CDS.1628

161. Lysophospholipase L2 (2-acylglycerophosphoethanolamine, n-C14:1), EC 3.1.1.5
   2-Acyl-sn-glycero-3-phosphoethanolamine (n-C14:1) + H2O -> sn-Glycero-3-phosphoethanolamine + H+ + tetradecenoate (n-C14:1)  (cytoplasm)
   Genes: Lysinibacillus_sphaericus_OT4b25__.RAST.CDS.1628 or Lysinibacillus_sphaericus_OT4b25__.RAST.CDS.4201

162. Lysophospholipase L2 (2-acylglycerophosphoethanolamine, n-C16:0), EC 3.1.1.5
   2-Acyl-sn-glycero-3-phosphoethanolamine (n-C16:0) + H2O -> sn-Glycero-3-phosphoethanolamine + H+ + Hexadecanoate (n-C16:0)  (cytoplasm)
   Genes: Lysinibacillus_sphaericus_OT4b25__.RAST.CDS.4201 or Lysinibacillus_sphaericus_OT4b25__.RAST.CDS.1628

163. Lysophospholipase L2 (2-acylglycerophosphoethanolamine, n-C16:1), EC 3.1.1.5
   2-Acyl-sn-glycero-3-phosphoethanolamine (n-C16:1) + H2O -> sn-Glycero-3-phosphoethanolamine + H+ + Hexadecenoate (n-C16:1)  (cytoplasm)
   Genes: Lysinibacillus_sphaericus_OT4b25__.RAST.CDS.1628 or Lysinibacillus_sphaericus_OT4b25__.RAST.CDS.4201

164. Lysophospholipase L2 (2-acylglycerophosphoethanolamine, n-C18:0), EC 3.1.1.5
   2-Acyl-sn-glycero-3-phosphoethanolamine (n-C18:0) + H2O -> sn-Glycero-3-phosphoethanolamine + H+ + octadecanoate (n-C18:0)  (cytoplasm)
   Genes: Lysinibacillus_sphaericus_OT4b25__.RAST.CDS.1628 or Lysinibacillus_sphaericus_OT4b25__.RAST.CDS.4201

165. Lysophospholipase L2 (2-acylglycerophosphoethanolamine, n-C18:1), EC 3.1.1.5
   2-Acyl-sn-glycero-3-phosphoethanolamine (n-C18:1) + H2O -> sn-Glycero-3-phosphoethanolamine + H+ + octadecenoate (n-C18:1)  (cytoplasm)
   Genes: Lysinibacillus_sphaericus_OT4b25__.RAST.CDS.4201 or Lysinibacillus_sphaericus_OT4b25__.RAST.CDS.1628

166. Lysophospholipase L2 (2-acylglycerophosphoglycerol, n-C12:0), EC 3.1.1.5
   2-Acyl-sn-glycero-3-phosphoglycerol (n-C12:0) + H2O -> laurate + Glycerophosphoglycerol + H+  (cytoplasm)
   Genes: Lysinibacillus_sphaericus_OT4b25__.RAST.CDS.4201 or Lysinibacillus_sphaericus_OT4b25__.RAST.CDS.1628

167. Lysophospholipase L2 (2-acylglycerophosphoglycerol, n-C14:0), EC 3.1.1.5
   2-Acyl-sn-glycero-3-phosphoglycerol (n-C14:0) + H2O -> Glycerophosphoglycerol + H+ + tetradecanoate (n-C14:0)  (cytoplasm)
   Genes: Lysinibacillus_sphaericus_OT4b25__.RAST.CDS.4201 or Lysinibacillus_sphaericus_OT4b25__.RAST.CDS.1628

168. Lysophospholipase L2 (2-acylglycerophosphoglycerol, n-C14:1), EC 3.1.1.5
   2-Acyl-sn-glycero-3-phosphoglycerol (n-C14:1) + H2O -> Glycerophosphoglycerol + H+ + tetradecenoate (n-C14:1)  (cytoplasm)
   Genes: Lysinibacillus_sphaericus_OT4b25__.RAST.CDS.4201 or Lysinibacillus_sphaericus_OT4b25__.RAST.CDS.1628

169. Lysophospholipase L2 (2-acylglycerophosphoglycerol, n-C16:0), EC 3.1.1.5
   2-Acyl-sn-glycero-3-phosphoglycerol (n-C16:0) + H2O -> Glycerophosphoglycerol + H+ + Hexadecanoate (n-C16:0)  (cytoplasm)
   Genes: Lysinibacillus_sphaericus_OT4b25__.RAST.CDS.1628 or Lysinibacillus_sphaericus_OT4b25__.RAST.CDS.4201

170. Lysophospholipase L2 (2-acylglycerophosphoglycerol, n-C16:1), EC 3.1.1.5
   2-Acyl-sn-glycero-3-phosphoglycerol (n-C16:1) + H2O -> Glycerophosphoglycerol + H+ + Hexadecenoate (n-C16:1)  (cytoplasm)
   Genes: Lysinibacillus_sphaericus_OT4b25__.RAST.CDS.1628 or Lysinibacillus_sphaericus_OT4b25__.RAST.CDS.4201

171. Lysophospholipase L2 (2-acylglycerophosphoglycerol, n-C18:0), EC 3.1.1.5
   2-Acyl-sn-glycero-3-phosphoglycerol (n-C18:0) + H2O -> Glycerophosphoglycerol + H+ + octadecanoate (n-C18:0)  (cytoplasm)
   Genes: Lysinibacillus_sphaericus_OT4b25__.RAST.CDS.1628 or Lysinibacillus_sphaericus_OT4b25__.RAST.CDS.4201

172. Lysophospholipase L2 (2-acylglycerophosphoglycerol, n-C18:1), EC 3.1.1.5
   2-Acyl-sn-glycero-3-phosphoglycerol (n-C18:1) + H2O -> Glycerophosphoglycerol + H+ + octadecenoate (n-C18:1)  (cytoplasm)
   Genes: Lysinibacillus_sphaericus_OT4b25__.RAST.CDS.1628 or Lysinibacillus_sphaericus_OT4b25__.RAST.CDS.4201